Threonine biosynthesis in Thiomicrospira cyclica ALM1

Genome GCF_000214825.1 (Gammaproteobacteria); 2 of 3 orthologous groups present.

- SrkA, Homoserine kinase (COG2334; EC 2.7.1.39): THICY_RS00270 (WP_013834616.1, 311 aa), THICY_RS01615 (WP_013834871.1, 532 aa)
  L-homoserine + ATP = O-phospho-L-homoserine + ADP + H(+)
- ThrC, Threonine synthase (COG0498; EC 4.2.3.1): THICY_RS03715 (WP_013835272.1, 492 aa)
  O-phospho-L-homoserine + H2O = L-threonine + phosphate
Not found in this genome: ThrB (COG0083)
